Butanoate metabolism - Catellatospora sp. IY07-71
KEGG pathway cati00650
Organism: Catellatospora sp. IY07-71 (Prokaryotes > Bacteria > Actinomycetota > Catellatospora)
The steps and any description are KEGG's general ones. This genome's genes are matched to them by orthology.
Class: Metabolism > Carbohydrate metabolism

GABA (gamma-Aminobutyrate) shunt (module M00027, partly present):
Step 1: L-Glutamate => 4-Aminobutanoate. Reaction R00261. No gene is listed for this step.
Step 2: 4-Aminobutanoate <=> Succinate semialdehyde. 4-Aminobutanoate + 2-Oxoglutarate <=> Succinate semialdehyde + L-Glutamate (R01648, EC 2.6.1.19). Catalysed by 4-aminobutyrate aminotransferase: CS0771_71350; 4-aminobutyrate aminotransferase / (S)-3-amino-2-methylpropionate transaminase / 5-aminovalerate transaminase: gabT (CS0771_04450).
Step 3: Succinate semialdehyde => Succinate. Succinate semialdehyde + NAD+ + H2O <=> Succinate + NADH + H+ (R00713, EC 1.2.1.16). Catalysed by succinate-semialdehyde dehydrogenase / glutarate-semialdehyde dehydrogenase: gabD2 (CS0771_62360). Alternatively: Succinate semialdehyde + NADP+ + H2O <=> Succinate + NADPH + H+ (R00714, EC 1.2.1.16, 1.2.1.79). Catalysed by succinate-semialdehyde dehydrogenase / glutarate-semialdehyde dehydrogenase: gabD2.

Ketone body biosynthesis, acetyl-CoA => acetoacetate/3-hydroxybutyrate/acetone (module M00088, partly present):
Step 1: Acetyl-CoA <=> Acetoacetyl-CoA. 2 Acetyl-CoA <=> CoA + Acetoacetyl-CoA (R00238, EC 2.3.1.9). Catalysed by acetyl-CoA C-acetyltransferase: atoB_2 (CS0771_76040), CS0771_05310, atoB_1 (CS0771_14740), CS0771_21990.
Step 2: Acetoacetyl-CoA + Acetyl-CoA => (S)-3-Hydroxy-3-methylglutaryl-CoA. Reaction R01978. No gene is listed for this step.
Step 3: (S)-3-Hydroxy-3-methylglutaryl-CoA => Acetoacetate + Acetyl-CoA. (S)-3-Hydroxy-3-methylglutaryl-CoA <=> Acetyl-CoA + Acetoacetate (R01360, EC 4.1.3.4). Catalysed by hydroxymethylglutaryl-CoA lyase: CS0771_62440, CS0771_12660.
Step 4: Acetoacetate <=> (R)-3-Hydroxybutanoate. (R)-3-Hydroxybutanoate + NAD+ <=> Acetoacetate + NADH + H+ (R01361, EC 1.1.1.30). Catalysed by 3-hydroxybutyrate dehydrogenase: CS0771_36510.
Step 5: From the product of step 3: Acetoacetate => Acetone. Reaction R01366. No gene is listed for this step.

Further reactions:
  Acetoacetate => Acetoacetyl-CoA. ATP + Acetoacetate + CoA <=> AMP + Diphosphate + Acetoacetyl-CoA (R01357, EC 6.2.1.16). Catalysed by acetoacetyl-CoA synthetase: CS0771_04720.
  Succinate <=> Fumarate. Quinone + Succinate <=> Hydroquinone + Fumarate (R02164, EC 1.3.5.1). Catalysed by succinate dehydrogenase flavoprotein subunit: sdhA_2 (CS0771_51410), sdhA_1 (CS0771_19380); succinate dehydrogenase iron-sulfur subunit: CS0771_51420, CS0771_19370; succinate dehydrogenase cytochrome b subunit: CS0771_51400.
  Pyruvate => Acetyl-CoA. Acetyl-CoA + Formate <=> CoA + Pyruvate (R00212, EC 2.3.1.54). Catalysed by formate C-acetyltransferase: CS0771_53180.
  Pyruvate => (S)-2-Acetolactate. (S)-2-Acetolactate + CO2 <=> 2 Pyruvate (R00226, EC 2.2.1.6). Catalysed by acetolactate synthase I/II/III large subunit: CS0771_22620; acetolactate synthase I/III small subunit: ilvH (CS0771_22630).
  (R)-Acetoin <=> (R,R)-Butane-2,3-diol. (R,R)-Butane-2,3-diol + NAD+ <=> (R)-Acetoin + NADH + H+ (R02946, EC 1.1.1.4). Catalysed by (R,R)-butanediol dehydrogenase / meso-butanediol dehydrogenase / diacetyl reductase: CS0771_59280.
  Diacetyl => (R)-Acetoin. (R)-Acetoin + NAD+ <=> Diacetyl + NADH + H+ (R02855, EC 1.1.1.303). Catalysed by (R,R)-butanediol dehydrogenase / meso-butanediol dehydrogenase / diacetyl reductase: CS0771_59280.
  Pyruvate => Acetyl-CoA. 2 Reduced ferredoxin + Acetyl-CoA + CO2 + 2 H+ <=> 2 Oxidized ferredoxin + Pyruvate + CoA (R01196, EC 1.2.7.11). Catalysed by 2-oxoglutarate/2-oxoacid ferredoxin oxidoreductase subunit alpha: CS0771_08360; 2-oxoglutarate/2-oxoacid ferredoxin oxidoreductase subunit beta: CS0771_08370.
  Butanal => Butanoyl-CoA. Butanal + CoA + NAD+ <=> Butanoyl-CoA + NADH + H+ (R01172, EC 1.2.1.10). Catalysed by acetaldehyde dehydrogenase: CS0771_01280.
  Crotonoyl-CoA <=> (S)-3-Hydroxybutanoyl-CoA. (S)-3-Hydroxybutanoyl-CoA <=> Crotonoyl-CoA + H2O (R03026, EC 4.2.1.17). Catalysed by enoyl-CoA hydratase: CS0771_22220.
  (S)-3-Hydroxybutanoyl-CoA <=> Acetoacetyl-CoA. (S)-3-Hydroxybutanoyl-CoA + NADP+ <=> Acetoacetyl-CoA + NADPH + H+ (R01976, EC 1.1.1.157). Catalysed by 3-hydroxybutyryl-CoA dehydrogenase: CS0771_21770, paaH (CS0771_21920).
  Crotonoyl-CoA => Butanoyl-CoA. Butanoyl-CoA + NADP+ <=> Crotonoyl-CoA + NADPH + H+ (R09738, EC 1.3.1.86). Catalysed by crotonyl-CoA reductase: qor_1 (CS0771_21970).
  Maleic acid <=> Fumarate (R01087, EC 5.2.1.1). Catalysed by maleate isomerase: CS0771_62890, CS0771_64060.
  meso-2,3-Butanediol <=> (S)-Acetoin. meso-2,3-Butanediol + NAD+ <=> (S)-Acetoin + NADH + H+ (R10504, EC 1.1.1.-). Catalysed by (R,R)-butanediol dehydrogenase / meso-butanediol dehydrogenase / diacetyl reductase: CS0771_59280.
